Carnitine biosynthesis in Scleroderma citrinum Foug A

Class: Amine and polyamine biosynthesis. Proteins placed by automatic annotation (unreviewed entries).

Member: trimethyllysine dioxygenase (EC 1.14.11.8). Genes: SCLCIDRAFT_15533 (A0A0C3DSE0)
  N(6),N(6),N(6)-trimethyl-L-lysine + 2-oxoglutarate + O2 = (3S)-3-hydroxy-N(6),N(6),N(6)-trimethyl-L-lysine + succinate + CO2 [RHEA:14181]
